Carbohydrate-active enzymes of one genome, by CAZy family (locus or protein name [GenBank protein]).
Glycoside Hydrolases (GH) in 28 proteins; GlycosylTransferases (GT) in 52 proteins; Polysaccharide Lyases (PL) in 3 proteins; Carbohydrate Esterases (CE) in 5 proteins; Carbohydrate-Binding Modules (CBM) in 12 proteins

GH2 (2): SH501x_003474 [XZE32718.1]; SH501x_003392 [XZE32637.1]
GH5 (1): SH501x_000299 [XZE34826.1]
GH10 (1): SH501x_005010 [XZE34197.1]
GH13 (3): SH501x_002524 [XZE36936.1]; SH501x_004717 [XZE33915.1]; SH501x_004156 (fragment) [XZE33374.1]
GH16 (1): SH501x_002940 [XZE32201.1]
GH33 (4): SH501x_000559 [XZE35075.1]; SH501x_002158 [XZE36579.1]; SH501x_003552 [XZE32792.1]; SH501x_005121 [XZE34304.1]
GH57 (1): SH501x_002182 [XZE36601.1]
GH77 (1): SH501x_000607 (MalQ) [XZE35122.1]
GH142 (1): SH501x_003368 [XZE32613.1]
GH171 (2): SH501x_003030 [XZE32288.1]; SH501x_000042 [XZE34578.1]
GH177 (3): SH501x_002832 [XZE32097.1]; SH501x_001757 [XZE36199.1]; SH501x_002925 [XZE32186.1]
GHnc (3): SH501x_004909 [XZE34097.1]; SH501x_004389 [XZE33599.1]; SH501x_004153 [XZE33371.1]
GT1 (3): SH501x_005157 [XZE34340.1]; SH501x_003184 [XZE32437.1]; SH501x_004629 [XZE33832.1]
GT2 (14): SH501x_002037 [XZE36467.1]; SH501x_003537 [XZE32778.1]; SH501x_000311 [XZE34837.1]; SH501x_002151 [XZE36572.1]; SH501x_000102 [XZE34636.1]; SH501x_004846 [XZE34036.1]; SH501x_003331 [XZE32579.1]; SH501x_005187 [XZE34369.1]; SH501x_004749 [XZE33945.1]; SH501x_001371 [XZE35827.1]; SH501x_001255 [XZE35715.1]; SH501x_004837 [XZE34030.1]; SH501x_004245 (fragment) [XZE33461.1]; SH501x_005334 [XZE34511.1]
GT4 (21): SH501x_003327 [XZE32576.1]; SH501x_004840 [XZE34032.1]; SH501x_003935 (fragment) [XZE33161.1]; SH501x_004980 [XZE34167.1]; SH501x_003230 [XZE32481.1]; SH501x_002184 [XZE36603.1]; SH501x_004842 (fragment) [XZE37274.1]; SH501x_000677 [XZE35190.1]; SH501x_003108 [XZE32363.1]; SH501x_000660 [XZE35174.1]; SH501x_000175 [XZE34704.1]; SH501x_004520 [XZE33725.1]; SH501x_003410 [XZE32655.1]; SH501x_004718 [XZE33916.1]; SH501x_000169 [XZE34698.1]; SH501x_002223 (fragment) [XZE36641.1]; SH501x_003487 [XZE32731.1]; SH501x_005172 [XZE34354.1]; SH501x_005175 [XZE34357.1]; SH501x_005266 [XZE34446.1]; SH501x_004833 [XZE34027.1]
GT5 (1): SH501x_003457 (GlgA) [XZE32701.1]
GT12 (1): SH501x_004625 [XZE33828.1]
GT19 (1): SH501x_002243 (LpxB) [XZE36661.1]
GT25 (1): SH501x_005267 [XZE34447.1]
GT26 (2): SH501x_004289 [XZE33504.1]; SH501x_002846 [XZE32111.1]
GT30 (1): SH501x_002334 [XZE36750.1]
GT35 (1): SH501x_000621 (GlgP) [XZE35136.1]
GT41 (1): SH501x_003617 [XZE32851.1]
GT71 (3): SH501x_004508 [XZE33713.1]; SH501x_001578 [XZE36027.1]; SH501x_004600 [XZE33803.1]
GT83 (1): SH501x_001372 [XZE35828.1]
GTnc (1): SH501x_005176 [XZE34358.1]
PL1 (1): SH501x_002082 [XZE36508.1]
PL10 (1): SH501x_003146 [XZE32400.1]
PLnc (1): SH501x_000595 [XZE35110.1]
CE11 (1): SH501x_003979 (LpxC) [XZE33203.1]
CE14 (1): SH501x_000721 (Bshb1) [XZE35232.1]
CE15 (1): SH501x_004442 [XZE33649.1]
CE19 (1): SH501x_003659 [XZE32893.1]
CE20 (1): SH501x_000165 [XZE34694.1]
CBM6 (1): SH501x_004035 [XZE33258.1]
CBM32 (1): SH501x_000335 [XZE34861.1]
CBM38 (1): SH501x_000515 [XZE35031.1]
CBM38+GH32 (1): SH501x_004757 [XZE33953.1]
CBM47 (1): SH501x_004111 [XZE33330.1]
CBM48+GH10 (1): SH501x_005059 [XZE34245.1]
CBM48+GH13 (2): SH501x_003423 [XZE32668.1]; SH501x_001732 (GlgX) [XZE36175.1]
CBM51 (2): SH501x_000296 [XZE34823.1]; SH501x_000473 [XZE34994.1]
CBM67 (1): SH501x_005193 [XZE34375.1]
CBMnc+GH13 (1): SH501x_004290 (GlgB) [XZE33505.1]

Name of this entry: Pirellulaceae bacterium SH501.